Tetrahydrofolate biosynthesis in Rhodopseudomonas palustris HaA2

Class: Cofactor biosynthesis. Proteins placed by automatic annotation (unreviewed entries).

Sub-pathway: 2-amino-4-hydroxy-6-hydroxymethyl-7,8-dihydropteridine diphosphate from 7,8-dihydroneopterin triphosphate
Step 3 of 4: dihydroneopterin aldolase (EC 4.1.2.25). Genes: RPB_3534 (Q2IU81)
  7,8-dihydroneopterin = 6-hydroxymethyl-7,8-dihydropterin + glycolaldehyde [RHEA:10540]

Sub-pathway: 7,8-dihydrofolate from 2-amino-4-hydroxy-6-hydroxymethyl-7,8-dihydropteridine diphosphate and 4-aminobenzoate
Step 1 of 2: dihydropteroate synthase (EC 2.5.1.15). Genes: RPB_3533 (Q2IU82)
  (7,8-dihydropterin-6-yl)methyl diphosphate + 4-aminobenzoate = 7,8-dihydropteroate + diphosphate [RHEA:19949]
Step 2 of 2: tetrahydrofolate synthase (EC 6.3.2.17); dihydrofolate synthase (EC 6.3.2.12). Genes: RPB_0632 (Q2J2G7)
  (6S)-5,6,7,8-tetrahydrofolyl-(gamma-L-Glu)(n) + L-glutamate + ATP = (6S)-5,6,7,8-tetrahydrofolyl-(gamma-L-Glu)(n+1) + ADP + phosphate + H(+) [RHEA:10580]
  7,8-dihydropteroate + L-glutamate + ATP = 7,8-dihydrofolate + ADP + phosphate + H(+) [RHEA:23584]
  10-formyltetrahydrofolyl-(gamma-L-Glu)(n) + L-glutamate + ATP = 10-formyltetrahydrofolyl-(gamma-L-Glu)(n+1) + ADP + phosphate + H(+) [RHEA:51904]
  (6R)-5,10-methylenetetrahydrofolyl-(gamma-L-Glu)(n) + L-glutamate + ATP = (6R)-5,10-methylenetetrahydrofolyl-(gamma-L-Glu)(n+1) + ADP + phosphate + H(+) [RHEA:51912]

Sub-pathway: 5,6,7,8-tetrahydrofolate from 7,8-dihydrofolate
Step 1 of 1: dihydrofolate reductase (EC 1.5.1.3). Genes: RPB_2037 (Q2IYG6)
  (6S)-5,6,7,8-tetrahydrofolate + NADP(+) = 7,8-dihydrofolate + NADPH + H(+) [RHEA:15009]

Not placed at a step:
Other members. Genes: RPB_3535 (Q2IU80)
